EMBL GEMs Zavarzinella formosa DSM 19928: Central Metabolism
Organism: Zavarzinella formosa DSM 19928
3 reactions and 7 genes.
The model file names no subsystems; reactions are grouped by the subsystem or pathway that their identifiers have in BiGG, VMH, KEGG or MetaCyc, so a group may be only a fragment of its pathway.

- Menaquinone 8 [cytosol] + Succinate [cytosol] + 2 H+ [periplasm] -> Fumarate [cytosol] + 2 H+ [cytosol] + Menaquinol 8 [cytosol]. Fumarate reductase / succinate dehydrogenase (irreversible) (periplasmic, membrane potential dissipating), encoded by WP_020469563.1 and WP_020469564.1 and WP_020469565.1.
- Myo-Inositol + NAD+ -> H+ + NADH + 2-Inosose in the cytosol. Inositol 2-dehydrogenase (EC 1.1.1.18), encoded by WP_020468494.1 or WP_020470016.1 or WP_020471857.1.
- ATP + Phosphate + Pyruvate -> AMP + H+ + Phosphoenolpyruvate + Diphosphate in the cytosol. Pyruvate,phosphate dikinase. (EC 2.7.9.1), encoded by WP_020468908.1.